Organism: Asparagus officinalis
Source: MapMan bin assignment (PLAZA 5.0)

Genes assigned to this bin (3):
- evm.TU.AsparagusV1_03.1200.V1.1
- evm.TU.AsparagusV1_01.1660.V1.1
- evm.TU.AsparagusV1_07.251.V1.1

MapMan bin: Photosynthesis > photophosphorylation > ATP synthase complex > peripheral CF1 subcomplex > subunit gamma
Identifier: 1.1.9.2.3
Parent bin: Photosynthesis > photophosphorylation > ATP synthase complex > peripheral CF1 subcomplex
